Organism: Homo sapiens

Components:
CDH16 (Cadherin-16, UniProt O75309)
FANCB (Fanconi anemia group B protein, UniProt Q8NB91)
FANCL (E3 ubiquitin-protein ligase FANCL, UniProt Q9NW38)

hu.MAP: huMAP3_05580.1
Evidence: machine learning method evidence used in automatic assertion (ECO:0008004)

Complex: Predicted complex CDH16-FANCB-FANCL
Complex Portal accession: CPX-23139